One subsystem of EMBL GEMs Streptomyces avermitilis MA 4680 NBRC 14893, a genome-scale metabolic model of Streptomyces avermitilis MA 4680 NBRC 14893: 10 reactions and 8 genes.
The model file names no subsystems; reactions are grouped by the subsystem or pathway that their identifiers have in BiGG, VMH, KEGG or MetaCyc, so a group may be only a fragment of its pathway.

1. Stearoyl CoA desaturase  n C180CoA   n C181CoA, EC 1.14.19.1
   H+ + NADPH + O2 + Stearoyl-CoA (n-C18:0CoA) => 2 H2O + NADP+ + Octadecenoyl-CoA (n-C18:1CoA)  (cytosol)
   Genes: WP_010983130.1

2. FAO10
   ATP + 9 CoA + 7 FAD + 8 H2O + 8 NAD+ + Octadecenoate (n-C18:1) => 9 Acetyl-CoA + AMP + 7 FADH2 + 8 H+ + 8 NADH + Diphosphate  (cytosol)
   Genes: WP_010983119.1 and WP_010983120.1 and WP_010984288.1 and WP_037646663.1

3. FAO11
   ATP + 8 CoA + 6 FAD + 7 H2O + Hexadecenoate (n-C16:1) + 7 NAD+ => 8 Acetyl-CoA + AMP + 6 FADH2 + 7 H+ + 7 NADH + Diphosphate  (cytosol)
   Genes: WP_010983119.1 and WP_010983120.1 and WP_010984288.1 and WP_037646663.1

4. Fatty acid oxidation (n-C16:0)
   ATP + 8 CoA + 7 FAD + 7 H2O + Hexadecanoate (n-C16:0) + 7 NAD+ => 8 Acetyl-CoA + AMP + 7 FADH2 + 7 H+ + 7 NADH + Diphosphate  (cytosol)
   Genes: WP_010983119.1 and WP_010983120.1 and WP_010984288.1 and WP_037646663.1

5. Fatty acid oxidation (octadecanoate)
   ATP + 9 CoA + 8 FAD + 8 H2O + 8 NAD+ + Octadecanoate (n-C18:0) => 9 Acetyl-CoA + AMP + 8 FADH2 + 8 H+ + 8 NADH + Diphosphate  (cytosol)
   Genes: WP_010983119.1 and WP_010983120.1 and WP_010984288.1 and WP_037646663.1

6. Fatty acid synthase  n C140, EC 2.3.1.85
   Dodecanoate (n-C12:0) + 3 H+ + Malonyl-CoA + 2 NADPH => CO2 + CoA + H2O + 2 NADP+ + Tetradecanoate (n-C14:0)  (cytosol)
   Genes: WP_010987189.1

7. Fatty acid oxidation (tetradecanoate)
   ATP + 7 CoA + 6 FAD + 6 H2O + 6 NAD+ + Tetradecanoate (n-C14:0) => 7 Acetyl-CoA + AMP + 6 FADH2 + 6 H+ + 6 NADH + Diphosphate  (cytosol)
   Genes: WP_010983119.1 and WP_010983120.1 and WP_010984288.1 and WP_037646663.1

8. FAS200
   3 H+ + Malonyl-CoA + 2 NADPH + Octadecanoate (n-C18:0) => CO2 + CoA + H2O + 2 NADP+ + Arachidic acid  (cytosol)

9. Malonyl-CoA Decarboxylase cytoplasmic, EC 4.1.1.9
   H+ + Malonyl-CoA => Acetyl-CoA + CO2  (cytosol)
   Genes: WP_010983902.1

10. PLCD
   H2O + Phosphatidyl 1D myo inositol => 1,2-Diacyl-sn-glycerol (dihexadecanoyl, n-C16:0) + H+ + 1D-myo-Inositol 1-phosphate  (cytosol)
   Genes: WP_010983154.1

Subsystem: Fatty Acid Metabolism